AMP biosynthesis via salvage pathway in Knoellia aerolata DSM 18566

Class: Purine metabolism. Proteins placed by automatic annotation (unreviewed entries).

Sub-pathway: AMP from ADP
Step 1 of 1: adenylate kinase (EC 2.7.4.3). Genes: adk (N801_05585, A0A0A0K472)
  AMP + ATP = 2 ADP [RHEA:12973]

Sub-pathway: AMP from adenine
Step 1 of 1: adenine phosphoribosyltransferase (EC 2.4.2.7). Genes: apt (N801_02130, A0A0A0JYQ9)
  AMP + diphosphate = 5-phospho-alpha-D-ribose 1-diphosphate + adenine [RHEA:16609]
